TCA cycle in Pasteurella multocida sub multocida Pm70

Genome GCF_000006825.1 (Gammaproteobacteria); 12 of 16 orthologous groups present.

- GltA, Citrate synthase (COG0372; EC 2.3.3.16): PM_RS01410 (WP_005721140.1, 428 aa)
- AcnB, Aconitase B (COG1049; EC 4.2.1.3): PM_RS01035 (WP_010906525.1, 868 aa)
- Icd, Isocitrate dehydrogenase (COG0538; EC 1.1.1.42): PM_RS08340 (WP_010907250.1, 415 aa)
- LeuB, Isocitrate dehydrogenase (COG0473; EC 1.1.1.42): PM_RS10195 (WP_010907425.1, 359 aa)
- SucA, 2-oxoglutarate dehydrogenase complex, dehydrogenase (E1) component (COG0567; EC 1.2.4.2): PM_RS01415 (WP_010906559.1, 931 aa)
- SucD, Succinyl-CoA synthetase, alpha subunit (COG0074; EC 6.2.1.5): PM_RS01435 (WP_005751207.1, 289 aa)
- SucC, Succinyl-CoA synthetase, beta subunit (COG0045; EC 6.2.1.5): PM_RS01430 (WP_010906561.1, 388 aa)
- SdhA, Succinate dehydrogenase, flavoprotein subunit (COG1053; EC 1.3.5.1): PM_RS01020 (WP_005723450.1, 599 aa)
- SdhB/FrdB, Succinate dehydrogenase, Fe-S protein subunit (COG0479; EC 1.3.5.1): PM_RS01015 (WP_005723448.1, 256 aa)
- FumC, Fumarase hydratase, class II (COG0114; EC 4.2.1.2): PM_RS04235 (WP_005722516.1, 464 aa)
- Mdh, Malate dehydrogenase (COG0039; EC 1.1.1.37): PM_RS02855 (WP_010906720.1, 311 aa)
- AllD, Malate dehydrogenase (COG2055; EC 1.1.1.37): PM_RS06525 (WP_005717718.1, 332 aa)
Not found in this genome: AcnA (COG1048), IcdM (COG2838), TtdA (COG1951), FumA (COG1838)
